AMP biosynthesis via salvage pathway in Defluviitoga tunisiensis

Class: Purine metabolism. Proteins placed by automatic annotation (unreviewed entries).

Sub-pathway: AMP from ADP
Step 1 of 1: adenylate kinase (EC 2.7.4.3). Genes: adk (DTL3_0178, A0A0C7P0E8)
  AMP + ATP = 2 ADP [RHEA:12973]

Sub-pathway: AMP from adenine
Step 1 of 1: adenine phosphoribosyltransferase (EC 2.4.2.7). Genes: apt (DTL3_0518, A0A0C7P1I6)
  AMP + diphosphate = 5-phospho-alpha-D-ribose 1-diphosphate + adenine [RHEA:16609]
